One subsystem of AGORA2 Lactobacillus apis LMG 26964, a genome-scale metabolic model of Lactobacillus apis LMG 26964, version 2.01: 5 reactions and 6 genes.
Reactions are grouped by the subsystem they have in other AGORA2 strains.

- 5-Deoxyadenosine + H2O → 5-deoxyribose + Adenine in the cytoplasm. 5-deoxyadenosine nuclosidase, no gene assigned.
- 2-Oxoglutarate + erythro-4-hydroxy-L-glutamate(1-) → 4-hydroxy-2-oxoglutarate(2-) + L-glutamate in the cytoplasm. L-Erythro-4-Hydroxyglutamate:2-Oxoglutarate Aminotransferase (EC 2.6.1.1), encoded by CRG87_RS03740 or CRG87_RS04500 or CRG87_RS02465 or CRG87_RS07375.
- 5-Methylthioadenosine + H2O → 5-Methylthio-D-ribose + Adenine in the cytoplasm. methylthioadenosine nucleosidase (EC 3.2.2.16), encoded by CRG87_RS01755 and CRG87_RS01755.
- NADP+ + L-proline ⇌ 1-Pyrroline-5-carboxylate + 2 H+ + NADPH in the cytoplasm. L-ProlineNADP+ 5-oxidoreductase (EC 1.5.1.2), encoded by CRG87_RS06945.
- NAD+ + L-proline → 1-Pyrroline-5-carboxylate + 2 H+ + NADH in the cytoplasm. L-ProlineNAD+ 5-Oxidoreductase (EC 1.5.1.2, 1.5.99.8), encoded by CRG87_RS06945.

Subsystem: Arginine and proline metabolism